Multi-process regulation > Programmed Cell Death (PCD) system > PCD regulatory factor (PDCD5)
Oropetium thomaeum, MapMan bin assignment (PLAZA 5.0)

Identifier: 27.2.8
Parent bin: Multi-process regulation > Programmed Cell Death (PCD) system

Genes assigned to this bin (1):
- Ot_Chr5_g04007
